MapMan bin: Cell cycle organisation > DNA replication > preinitiation > origin recognition complex > component ORC6
Species: Cardamine hirsuta
Database: MapMan bin assignment (PLAZA 5.0)
Identifier: 13.2.1.1.6
Parent bin: Cell cycle organisation > DNA replication > preinitiation > origin recognition complex

Genes assigned to this bin (2):
- CARHR025060
- CARHR062650
